Purine synthesis in Yersinia pseudotuberculosis IP 31758
Subsystem of AGORA2 Yersinia pseudotuberculosis IP 31758, a genome-scale metabolic model of Yersinia pseudotuberculosis IP 31758, version 2.01. It holds 13 reactions and 14 genes.

reaction | equation | compartment | EC | gene rule | PMID
adenylsuccinate lyase | N6-(1,2-Dicarboxyethyl)-AMP <-> AMP + Fumarate | cytosol | 4.3.2.2 | (purB [WP_002230790.1] or YPSIP31758_RS09390) or (purB [WP_002230790.1] or YPSIP31758_RS09390) | -
adenylosuccinate lyase | (S)-2-[5-Amino-1-(5-phospho-D-ribosyl)imidazole-4-carboxamido]succinate <-> 5-Amino-1-(5-Phospho-D-ribosyl)imidazole-4-carboxamide + Fumarate | cytosol | 4.3.2.2 | (YPSIP31758_RS09390 or purB [WP_002230790.1]) or (YPSIP31758_RS09390 or purB [WP_002230790.1]) | -
Phosphoribosylaminoimidazolecarboxamide Formyltransferase | 10-Formyltetrahydrofolate + 5-Amino-1-(5-Phospho-D-ribosyl)imidazole-4-carboxamide <-> 5-Formamido-1-(5-phospho-D-ribosyl)imidazole-4-carboxamide + 5,6,7,8-Tetrahydrofolate | cytosol | 2.1.2.3 | 349747.9.4380_12.peg | -
IMP Cyclohydrolase | H2O + IMP <-> 5-Formamido-1-(5-phospho-D-ribosyl)imidazole-4-carboxamide | cytosol | 2.1.2.3, 3.5.4.10 | 349747.9.4380_12.peg | -
Glutamine Phosphoribosyldiphosphate Amidotransferase | L-glutamine + H2O + 5-Phospho-alpha-D-ribose 1-diphosphate -> L-glutamate + Diphosphate + 5-Phospho-beta-D-ribosylamine | cytosol | 2.4.2.14 | 349747.9.1761.peg | -
phosphoribosylglycinamide synthetase | ATP + Glycine + 5-Phospho-beta-D-ribosylamine -> ADP + N1-(5-Phospho-D-ribosyl)glycinamide + H+ + phosphate | cytosol | 6.3.4.13 | 349747.9.4381.peg | -
phosphoribosylglycinamide formyltransferase, irreversible | 10-Formyltetrahydrofolate + N1-(5-Phospho-D-ribosyl)glycinamide -> N2-Formyl-N1-(5-phospho-D-ribosyl)glycinamide + H+ + 5,6,7,8-Tetrahydrofolate | cytosol | 2.1.2.2 | 349747.9.1545_3.peg or 349747.9.2761_4.peg | -
Phosphoribosylformylglycinamidine Synthase | ATP + N2-Formyl-N1-(5-phospho-D-ribosyl)glycinamide + L-glutamine + H2O -> ADP + 2-(Formamido)-N1-(5-phospho-D-ribosyl)acetamidine + L-glutamate + H+ + phosphate | cytosol | 6.3.5.3 | 349747.9.1448_5_6.peg or 349747.9.1448_5_6.peg | -
phosphoribosylaminoimidazole synthase | ATP + 2-(Formamido)-N1-(5-phospho-D-ribosyl)acetamidine -> ADP + 5-amino-1-(5-phospho-D-ribosyl)imidazole + 2 H+ + phosphate | cytosol | 6.3.3.1 | 349747.9.1546_8.peg | -
Phosphoribosylaminoimidazole carboxylase | 5-amino-1-(5-phospho-D-ribosyl)imidazole + ATP + Bicarbonate -> 5-amino-1-(5-phospho-D-ribosyl)imidazole-4-carboxylate + ADP + H+ + phosphate | cytosol | 4.1.1.21 | 349747.9.3489_15.peg | -
phosphoribosylaminoimidazolesuccinocarboxamide synthase | 5-amino-1-(5-phospho-D-ribosyl)imidazole-4-carboxylate + L-aspartate + ATP -> (S)-2-[5-Amino-1-(5-phospho-D-ribosyl)imidazole-4-carboxamido]succinate + ADP + H+ + phosphate | cytosol | 6.3.2.6 | 349747.9.1562_10.peg | -
GAR transformylase-T | ATP + Formate + N1-(5-Phospho-D-ribosyl)glycinamide -> ADP + N2-Formyl-N1-(5-phospho-D-ribosyl)glycinamide + H+ + phosphate | cytosol | 2.1.2.- | YPSIP31758_RS13045 or WP_012105293.1 | -
Insosine Kinase | ATP + Inosine -> ADP + H+ + IMP | cytosol | 2.7.1.73 | YPSIP31758_RS16520 | -